Organism: Lachnellula willkommii. Proteins placed by automatic annotation (unreviewed entries).

Other members. Genes: nse2 (LAWI1_G007948, A0A559M560), pli1 (LAWI1_G005206, A0A559M8Z1), uba2 (LAWI1_G001018, A0A559MEZ9)

Pathway: protein sumoylation (protein modification) in Lachnellula willkommii.
